Pathway: Protein export - Mycolicibacterium insubricum
KEGG pathway mij03060
Organism: Mycolicibacterium insubricum (Prokaryotes > Bacteria > Actinomycetota > Mycolicibacterium)
Derived from the reference map by orthology, which does not show that the pathway is active here.
Class: Genetic Information Processing > Folding, sorting and degradation

[Genes]
* secY (MINS_13910): protein translocase subunit SecY [K03076]
* secE (MINS_12820): protein translocase subunit SecE [K03073]
* MINS_24200: putative protein-export membrane protein SecG [K03075]
* MINS_23320: hypothetical protein [K03072]
* MINS_23390: hypothetical protein [K03072]
* secF (MINS_23330): protein-export membrane protein SecF [K03074]
* MINS_23310: hypothetical protein [K03210]
* MINS_05440: membrane protein insertase YidC [K03217]
* secA1 (MINS_16180): protein translocase subunit SecA 1 [K03070; EC 7.4.2.8]
* secA2 (MINS_28340): protein translocase subunit SecA 2 [K03070; EC 7.4.2.8]
* ffh (MINS_20370): signal recognition particle protein [K03106; EC 3.6.5.4]
* ftsY (MINS_20290): signal recognition particle receptor FtsY [K03110]
* MINS_31340: membrane protein [K01551; EC 7.3.2.7, 7.3.-.-]
* tatA (MINS_30040): Sec-independent protein translocase protein TatA [K03116]
* tatB (MINS_37380): sec-independent protein translocase protein TatB [K03117]
* tatC (MINS_30030): Sec-independent protein translocase protein TatC [K03118]
* lepB (MINS_20490): signal peptidase I [K03100; EC 3.4.21.89]
* MINS_24850: hypothetical protein [K03101; EC 3.4.23.36]
